Heparan sulfate degradation in Bacteroides thetaiotaomicron ERR1022331
Subsystem of AGORA2 Bacteroides thetaiotaomicron ERR1022331, a genome-scale metabolic model of Bacteroides thetaiotaomicron ERR1022331, version 2.01. It holds 16 reactions.

reaction | equation | compartment | EC | gene rule | PMID
N-sulfoglucosamine sulfohydrolase, heparin degradation, periplasmatic | Glucosamine 2,6-sulfate + 2 H2O -> D-Glucosamine + H+ + 2 sulfate | periplasm | - | - | -
Iduronidase, heparin degradation, periplasmatic | H2O + Heparan sulfate degradation product 1 -> Heparan sulfate degradation product 3 + L-iduronate | periplasm | - | - | -
N-acetylglucosamine-6-sulfatase, heparin degradation, periplasmatic | 2 H2O + Heparan sulfate degradation product 3 -> 2 H+ + Heparan sulfate degradation product 4 + 2 sulfate | periplasm | - | - | -
N-acetylglucosamine-3-sulfatase, heparin degradation, periplasmatic | H2O + Heparan sulfate degradation product 4 -> H+ + Heparan sulfate degradation product 5 + sulfate | periplasm | - | - | -
N-sulfoglucosamine sulfohydrolase, heparin degradation, periplasmatic | 2 H2O + Heparan sulfate degradation product 5 -> 2 H+ + Heparan sulfate degradation product 6 + 2 sulfate | periplasm | - | - | -
Alpha-N-acetylglucosaminidase, heparin degradation, periplasmatic | 2 H2O + 2 H+ + Heparan sulfate degradation product 6 -> 2 D-Glucosamine + D-glucuronate | periplasm | - | - | -
Iduronidase, heparin degradation, periplasmatic | H2O + Heparan sulfate degradation product 14 -> Heparan sulfate degradation product 15 + L-iduronate | periplasm | - | - | -
Extracellular beta-galactosidase, heparin degradation, periplasmatic | 2 H2O + Heparan sulfate degradation product 15 -> 2 D-Galactose + Undegradable product Heparan sulfate | periplasm | - | - | -
Iduronate 2-sulfatase, heparin degradation, periplasmatic | 2 H2O + Heparan sulfate degradation product 2 -> 4 H+ + Heparan sulfate degradation product 7 + 2 sulfate | periplasm | - | - | -
Iduronidase, heparin degradation, periplasmatic | H2O + Heparan sulfate degradation product 7 -> Heparan sulfate degradation product 8 + L-iduronate | periplasm | - | - | -
N-acetylglucosamine-6-sulfatase, heparin degradation, periplasmatic | H2O + Heparan sulfate degradation product 8 -> H+ + Heparan sulfate degradation product 9 + sulfate | periplasm | - | - | -
N-acetylglucosamine-3-sulfatase, heparin degradation, periplasmatic | H2O + Heparan sulfate degradation product 9 -> H+ + Heparan sulfate degradation product 10 + sulfate | periplasm | - | - | -
N-sulfoglucosamine sulfohydrolase, heparin degradation, periplasmatic | H2O + Heparan sulfate degradation product 10 -> H+ + Heparan sulfate degradation product 11 + sulfate | periplasm | - | - | -
Alpha-N-acetylglucosaminidase, heparin degradation, periplasmatic | H2O + H+ + Heparan sulfate degradation product 11 -> D-Glucosamine + Heparan sulfate degradation product 12 | periplasm | - | - | -
Iduronate 2-sulfatase, periplasmatic | Dimer GalNAc-IdoA2S + H2O -> Dimer GalNAc-IdoA + H+ + sulfate | periplasm | - | - | -
L-iduronidase, periplasmatic | Dimer GalNAc-IdoA + H2O -> N-acetyl-D-galactosamine + L-iduronate | periplasm | - | - | -